5-phospho-alpha-D-ribose 1-diphosphate biosynthesis in Saccharobesus litoralis

Class: Metabolic intermediate biosynthesis. Proteins placed by automatic annotation (unreviewed entries).

Sub-pathway: 5-phospho-alpha-D-ribose 1-diphosphate from D-ribose 5-phosphate (route I)
Step 1 of 1: ribose-phosphate diphosphokinase (EC 2.7.6.1). Genes: prs (C2869_15210, A0A2S0VU05)
  D-ribose 5-phosphate + ATP = 5-phospho-alpha-D-ribose 1-diphosphate + AMP + H(+) [RHEA:15609]
